UDP-alpha-D-xylose biosynthesis in Filimonas lacunae

Class: Nucleotide-sugar biosynthesis. Proteins placed by automatic annotation (unreviewed entries).

Other members. Genes: SAMN05421788_111128 (A0A173MAU9)
